Organism: Amycolatopsis tolypomycina. Proteins placed by automatic annotation (unreviewed entries).

Member: apolipoprotein N-acyltransferase (EC 2.3.1.269). Genes: lnt (SAMN04489727_5214, A0A1H4VNH9)
  N-terminal S-1,2-diacyl-sn-glyceryl-L-cysteinyl-[lipoprotein] + a glycerophospholipid = N-acyl-S-1,2-diacyl-sn-glyceryl-L-cysteinyl-[lipoprotein] + a 2-acyl-sn-glycero-3-phospholipid + H(+) [RHEA:48228]

Pathway: lipoprotein biosynthesis (N-acyl transfer) (protein modification) in Amycolatopsis tolypomycina.
